Organism: Lactuca sativa
Source: MapMan bin assignment (PLAZA 5.0)

E1 2-oxoisovalerate subcomplex (3):
Lsat_1_v5_gn_1_81840 Lsat_1_v5_gn_1_9280 Lsat_1_v5_gn_2_48100

Lipoamide acyltransferase component E2 (1):
Lsat_1_v5_gn_3_24121

Dihydrolipoamide component E3 (2):
Lsat_1_v5_gn_1_40281, Lsat_1_v5_gn_6_69280

MapMan bin: Amino acid metabolism > degradation > branched-chain amino acid > branched-chain alpha-keto acid dehydrogenase complex
Identifier: 4.2.7.2
Parent bin: Amino acid metabolism > degradation > branched-chain amino acid
Child terms with annotated genes: Amino acid metabolism > degradation > branched-chain amino acid > branched-chain alpha-keto acid dehydrogenase complex > E1 2-oxoisovalerate dehydrogenase subcomplex (3); Amino acid metabolism > degradation > branched-chain amino acid > branched-chain alpha-keto acid dehydrogenase complex > lipoamide acyltransferase component E2 (1); Amino acid metabolism > degradation > branched-chain amino acid > branched-chain alpha-keto acid dehydrogenase complex > dihydrolipoamide dehydrogenase component E3 (2)
